A KEGG organism pathway
Organism: Paraburkholderia kirstenboschensis (Prokaryotes > Bacteria > Betaproteobacteria > Paraburkholderia)
Derived from the reference map by orthology, which does not show that the pathway is active here.

[Interactions and regulation (reference wiring, genes placed by orthology)]
  RW095_17380 [lasI] is linked to RW095_17390 [lasR] via N-3-Oxo-dodecanoyl-L-homoserine lactone.
  RW095_17390 [lasR] induces expression of RW095_17380 [lasI], trpE and RW095_33135 [trpG].
  RW095_28735 [qseC] activates RW095_07825 [qseB]/RW095_28730 [qseB] and kdpE by phosphorylation.
  RW095_07825 [qseB]/RW095_28730 [qseB] induces expression of flhD/RW095_31025 [flhD] and flhC.
  RW095_20735 [rpfF] is linked to pdeR via cis-2-Dodecenoic acid.
  RW095_15010 [crp] induces expression of RW095_31885 [zur]/RW095_09200 [zur].
  RW095_30150 [qsmR] induces expression of flhC and flhD/RW095_31025 [flhD].

[Genes]
  hfq (RW095_14540): RNA chaperone Hfq [K03666]
  hfq (RW095_01280): RNA chaperone Hfq [K03666]
  hfq (RW095_25480): RNA chaperone Hfq [K03666]
  hfq (RW095_29550): RNA chaperone Hfq [K03666]
  RW095_17380: acyl-homoserine-lactone synthase [K13060; EC 2.3.1.184]
  RW095_17390: LuxR family transcriptional regulator [K18304]
  trpE (RW095_33130): anthranilate synthase component I [K01657; EC 4.1.3.27]
  RW095_33135: aminodeoxychorismate/anthranilate synthase component II [K01658; EC 4.1.3.27]
  RW095_02155: alpha/beta hydrolase [K18100; EC 2.4.1.-]
  RW095_02145: glycosyltransferase [K18101; EC 2.4.1.-]
  RW095_02135: glycosyltransferase family 2 protein [K12990; EC 2.4.1.-]
  RW095_38940: glycosyltransferase family 2 protein [K12990; EC 2.4.1.-]
  RW095_18550: 3-deoxy-7-phosphoheptulonate synthase [K01626; EC 2.5.1.54]
  aroG (RW095_37570): 3-deoxy-7-phosphoheptulonate synthase AroG [K01626; EC 2.5.1.54]
  RW095_28735: ATP-binding protein [K07645; EC 2.7.13.3]
  RW095_07825: response regulator transcription factor [K07666]
  RW095_28730: response regulator [K07666]
  RW095_31025: flagellar transcriptional regulator FlhD [K02403]
  flhD (RW095_34580): flagellar transcriptional regulator FlhD [K02403]
  flhD (RW095_11100): flagellar transcriptional regulator FlhD [K02403]
  flhC (RW095_34575): flagellar transcriptional regulator FlhC [K02402]
  flhC (RW095_11105): flagellar transcriptional regulator FlhC [K02402]
  kdpE (RW095_40710): two-component system response regulator KdpE [K07667]
  RW095_14025: ABC transporter substrate-binding protein [K02055]
  RW095_15620: ABC transporter substrate-binding protein [K02055]
  RW095_15770: extracellular solute-binding protein [K02055]
  RW095_17405: extracellular solute-binding protein [K02055]
  RW095_17785: ABC transporter substrate-binding protein [K02055]
  RW095_17880: extracellular solute-binding protein [K02055]
  RW095_19015: ABC transporter substrate-binding protein [K02055]
  RW095_19730: substrate-binding domain-containing protein [K02055]
  RW095_04965: ABC transporter substrate-binding protein [K02055]
  RW095_24965: ABC transporter substrate-binding protein [K02055]
  RW095_26265: ABC transporter substrate-binding protein [K02055]
  RW095_30700: ABC transporter substrate-binding protein [K02055]
  RW095_36415: ABC transporter substrate-binding protein [K02055]
  RW095_08900: extracellular solute-binding protein [K02055]
  RW095_11520: ABC transporter substrate-binding protein [K02055]
  RW095_14035: ABC transporter permease [K02053]
  RW095_15630: ABC transporter permease [K02053]
  RW095_17420: ABC transporter permease [K02053]
  RW095_17770: ABC transporter permease [K02053]
  RW095_19000: ABC transporter permease [K02053]
  RW095_19740: hypothetical protein [K02053]
  RW095_04975: ABC transporter permease subunit [K02053]
  RW095_24955: ABC transporter permease [K02053]
  RW095_24960: ABC transporter permease [K02053]
  RW095_26275: ABC transporter permease subunit [K02053]
  RW095_30710: ABC transporter permease [K02053]
  RW095_36425: ABC transporter permease [K02053]
  RW095_08910: ABC transporter permease [K02053]
  RW095_11500: ABC transporter permease [K02053]
  RW095_14030: ABC transporter permease [K02054]
  RW095_15625: ABC transporter permease [K02054]
  RW095_17415: sugar ABC transporter permease [K02054]
  RW095_17765: ABC transporter permease [K02054]
  RW095_19005: ABC transporter permease [K02054]
  RW095_04970: ABC transporter permease [K02054]
  RW095_30705: ABC transporter permease [K02054]
  RW095_36420: ABC transporter permease subunit [K02054]
  RW095_08905: ABC transporter permease [K02054]
  RW095_11495: ABC transporter permease [K02054]
  RW095_14020: ABC transporter ATP-binding protein [K02052]
  RW095_15615: ABC transporter ATP-binding protein [K02052]
  RW095_17410: ABC transporter ATP-binding protein [K02052]
  RW095_17750: ABC transporter ATP-binding protein [K02052]
  RW095_19010: ABC transporter ATP-binding protein [K02052]
  RW095_19725: ABC transporter ATP-binding protein [K02052]
  RW095_04960: ABC transporter ATP-binding protein [K02052]
  RW095_24950: ABC transporter ATP-binding protein [K02052]
  RW095_26270: ABC transporter ATP-binding protein [K02052]
  RW095_30695: ABC transporter ATP-binding protein [K02052]
  RW095_36430: ABC transporter ATP-binding protein [K02052]
  RW095_08915: ABC transporter ATP-binding protein [K02052]
  RW095_11490: ABC transporter ATP-binding protein [K02052]
  RW095_15815: branched-chain amino acid ABC transporter substrate-binding protein [K01999]
  RW095_17640: ABC transporter substrate-binding protein [K01999]
  RW095_00810: ABC transporter substrate-binding protein [K01999]
  RW095_00965: ABC transporter substrate-binding protein [K01999]
  RW095_04215: ABC transporter substrate-binding protein [K01999]
  RW095_07580: transporter substrate-binding domain-containing protein [K01999]
  RW095_30005: branched-chain amino acid ABC transporter substrate-binding protein [K01999]
  RW095_30325: branched-chain amino acid ABC transporter substrate-binding protein [K01999]
  RW095_31285: branched-chain amino acid ABC transporter substrate-binding protein [K01999]
  RW095_34750: branched-chain amino acid ABC transporter substrate-binding protein [K01999]
  RW095_34865: ABC transporter substrate-binding protein [K01999]
  RW095_34870: ABC transporter substrate-binding protein [K01999]
  RW095_34885: ABC transporter substrate-binding protein [K01999]
  RW095_35800: branched-chain amino acid ABC transporter substrate-binding protein [K01999]
  RW095_36265: ABC transporter substrate-binding protein [K01999]
  RW095_39300: ABC transporter substrate-binding protein [K01999]
  RW095_40845: branched-chain amino acid ABC transporter substrate-binding protein [K01999]
  RW095_09050: ABC transporter substrate-binding protein [K01999]
  RW095_12575: ABC transporter substrate-binding protein [K01999]
  RW095_17610: ABC transporter permease [K01997]
  RW095_00795: branched-chain amino acid ABC transporter permease [K01997]
  RW095_04175: branched-chain amino acid ABC transporter permease [K01997]
  RW095_24250: branched-chain amino acid ABC transporter permease [K01997]
  RW095_31280: branched-chain amino acid ABC transporter permease [K01997]
  RW095_34860: branched-chain amino acid ABC transporter permease [K01997]
  RW095_34880: branched-chain amino acid ABC transporter permease [K01997]
  RW095_09045: ABC transporter permease [K01997]
  RW095_12570: branched-chain amino acid ABC transporter permease [K01997]
  RW095_00790: branched-chain amino acid ABC transporter permease [K01998]
  RW095_04170: branched-chain amino acid ABC transporter permease [K01998]
  RW095_24255: branched-chain amino acid ABC transporter permease [K01995]
  RW095_31275: ABC transporter ATP-binding protein [K01998]
  RW095_34855: branched-chain amino acid ABC transporter ATP-binding protein/permease [K01995]
  RW095_34875: branched-chain amino acid ABC transporter permease [K01998]
  RW095_12565: branched-chain amino acid ABC transporter permease [K01998]
  RW095_17615: ABC transporter ATP-binding protein [K01995]
  RW095_00805: ABC transporter ATP-binding protein [K01995]
  RW095_04185: ABC transporter ATP-binding protein [K01995]
  RW095_24260: ABC transporter ATP-binding protein [K01995]
  RW095_31270: ABC transporter ATP-binding protein [K01995]
  RW095_34895: ABC transporter ATP-binding protein [K01995]
  RW095_09040: ABC transporter ATP-binding protein [K01995]
  RW095_12560: ABC transporter ATP-binding protein [K01995]
  RW095_17620: ABC transporter ATP-binding protein [K01996]
  RW095_00800: ABC transporter ATP-binding protein [K01996]
  RW095_04180: ABC transporter ATP-binding protein [K01996]
  RW095_24265: ABC transporter ATP-binding protein [K01996]
  RW095_31265: ABC transporter ATP-binding protein [K01996]
  RW095_34850: ABC transporter ATP-binding protein [K01996]
  RW095_34890: ABC transporter ATP-binding protein [K01996]
  RW095_09035: ABC transporter ATP-binding protein [K01996]
  RW095_12555: ABC transporter ATP-binding protein [K01996]
  RW095_20735: crotonase/enoyl-CoA hydratase family protein [K13816]
  pdeR (RW095_20740): cyclic di-GMP phosphodiesterase [K14051; EC 3.1.4.52]
  RW095_19055: class I adenylate-forming enzyme family protein [K01897; EC 6.2.1.3]
  RW095_31640: AMP-binding protein [K01897; EC 6.2.1.3]
  RW095_29510: AMP-binding protein [K01897; EC 6.2.1.3]
  RW095_33030: long-chain fatty acid--CoA ligase [K01897; EC 6.2.1.3]
  RW095_15010: Crp/Fnr family transcriptional regulator [K10914]
  RW095_31885: Fur family transcriptional regulator [K09823]
  RW095_09200: Fur family transcriptional regulator [K09823]
  RW095_30150: IclR family transcriptional regulator [K20329]
  ribA (RW095_08865): GTP cyclohydrolase II [K01497; EC 3.5.4.25]
  ribD (RW095_22855): bifunctional diaminohydroxyphosphoribosylaminopyrimidine deaminase/5-amino-6-(5-phosphoribosylamino)uracil reductase RibD [K11752; EC 3.5.4.26, 1.1.1.193]
  RW095_13255: efflux transporter outer membrane subunit [K18139]
  RW095_22085: efflux transporter outer membrane subunit [K18139]
  RW095_03915: efflux transporter outer membrane subunit [K18139]
  RW095_31930: efflux transporter outer membrane subunit [K18139]
  RW095_11455: peptide ABC transporter substrate-binding protein [K15580]
  RW095_11460: ABC transporter permease subunit [K15581]
  RW095_11465: ABC transporter permease subunit [K15582]
  RW095_11470: ABC transporter ATP-binding protein [K15583]
  RW095_11475: ATP-binding cassette domain-containing protein [K10823]
  RW095_15800: ABC transporter substrate-binding protein [K02035]
  RW095_19815: ABC transporter substrate-binding protein [K02035]
  RW095_04300: ABC transporter substrate-binding protein [K02035]
  RW095_31430: ABC transporter substrate-binding protein [K02035]
  RW095_12280: ABC transporter substrate-binding protein [K02035]
  RW095_15795: ABC transporter permease [K02033]
  RW095_19820: ABC transporter permease [K02033]
  RW095_04295: ABC transporter permease [K02033]
  RW095_31435: ABC transporter permease [K02033]
  RW095_12275: ABC transporter permease [K02033]
  RW095_15790: ABC transporter permease [K02034]
  RW095_19825: ABC transporter permease [K02034]
  RW095_04290: ABC transporter permease [K02034]
  RW095_31440: ABC transporter permease [K02034]
  RW095_12270: ABC transporter permease [K02034]
  RW095_15785: ABC transporter ATP-binding protein [K02031]
  RW095_19830: ABC transporter ATP-binding protein [K02031]
  RW095_04310: ABC transporter ATP-binding protein [K02031]
  RW095_31445: ABC transporter ATP-binding protein [K02031]
  RW095_12265: ABC transporter ATP-binding protein [K02031]
  RW095_15780: ABC transporter ATP-binding protein [K02032]
  RW095_04305: ATP-binding cassette domain-containing protein [K02032]
  yidC (RW095_35185): membrane protein insertase YidC [K03217]
  secE (RW095_33915): preprotein translocase subunit SecE [K03073]
  secG (RW095_40870): preprotein translocase subunit SecG [K03075]
  secY (RW095_33745): preprotein translocase subunit SecY [K03076]
  yajC (RW095_37470): preprotein translocase subunit YajC [K03210]
  secA (RW095_32920): preprotein translocase subunit SecA [K03070; EC 7.4.2.8]
  ftsY (RW095_36845): signal recognition particle-docking protein FtsY [K03110]
  secB (RW095_36680): protein-export chaperone SecB [K03071]
  ffh (RW095_32810): signal recognition particle protein [K03106; EC 3.6.5.4]
  RW095_14445: alkaline phosphatase family protein [K01114; EC 3.1.4.3]
  RW095_18440: alkaline phosphatase family protein [K01114; EC 3.1.4.3]
  RW095_19535: alkaline phosphatase family protein [K01114; EC 3.1.4.3]
  RW095_19540: alkaline phosphatase family protein [K01114; EC 3.1.4.3]
  RW095_22560: alkaline phosphatase family protein [K01114; EC 3.1.4.3]
  RW095_01285: alkaline phosphatase family protein [K01114; EC 3.1.4.3]
  RW095_01705: alkaline phosphatase family protein [K01114; EC 3.1.4.3]
  RW095_03125: alkaline phosphatase family protein [K01114; EC 3.1.4.3]
  RW095_06525: phospholipase C, phosphocholine-specific [K01114; EC 3.1.4.3]
  RW095_06910: alkaline phosphatase family protein [K01114; EC 3.1.4.3]
  RW095_24710: phospholipase C, phosphocholine-specific [K01114; EC 3.1.4.3]
  RW095_13160: alkaline phosphatase family protein [K01114; EC 3.1.4.3]
  RW095_13805: phospholipase C, phosphocholine-specific [K01114; EC 3.1.4.3]

This pathway is Quorum sensing - Paraburkholderia kirstenboschensis.
KEGG pathway pkf02024
Class: Cellular Processes > Cellular community - prokaryotes
